Organism: Aurantimonas endophytica. Proteins placed by automatic annotation (unreviewed entries).

Other members. Genes: GGR03_000153 (A0A7W6H9K1)

Pathway: S-adenosyl-L-methionine biosynthesis (amino-acid biosynthesis) in Aurantimonas endophytica.
